# A0A8I6A0U3
Organism: Rattus norvegicus (translated from human by orthology)
Modification: phosphorylation
Evidence: text mining, prediction, high-throughput screens or automatic expansion of pathway diagrams; not curated as such by hand; the effect may be indirect

Proteins and sites reported downstream:
Anxa2: Tyr24 [REACH, Sparser; PMID 25321192]
Egfr: Tyr1091 [REACH; PMID 25321192]
Src: Tyr419 [REACH; PMID 22957061]
Stat3: Tyr705 [Sparser; PMID 32248843]